A KEGG organism pathway
Organism: Peromyscus maniculatus bairdii (prairie deer mouse) (Eukaryotes > Animals > Mammals > Rodents)
The steps and any description are KEGG's general ones. This genome's genes are matched to them by orthology.
Only part of this genome's gene assignments is listed here.

[Interactions and regulation (reference wiring, genes placed by orthology)]
Fadd activates Casp8.
Casp8 activates Casp7.
Bid/Bcl2l11/Bbc3 inhibits Bcl2/Bcl2l1.
Bcl2/Bcl2l1 inhibits Bax and Bak1.
Diablo/102916717 [DIABLO] inhibits Birc3 group (Birc3, Birc2, Xiap, Birc5).
Birc3 group inhibits Casp9, Casp7 and Casp3.
Casp9 activates Casp7 and Casp3.
Htra2 inhibits Birc3 group.
Septin4 inhibits Birc3 group.
102918327 [CYC]/143273461 [CYC] activates Apaf1.
Apaf1 activates Casp9.
Mapk8/Mapk9/Mapk10 indirectly activates Apaf1.
Birc7 inhibits Casp7.
Ngfr activates Fadd.
Bcl2l1 inhibits Bak1.

[Genes]
Apaf1 (102905376): apoptotic protease-activating factor [K02084]
Bax (102925506): apoptosis regulator BAX [K02159]
Bcl2 (102924085): apoptosis regulator Bcl-2 [K02161]
Casp3 (102911528): caspase 3 [K02187; EC 3.4.22.56]
Fadd (102912751): FAS-associated death domain protein [K02373]
Ngfr (102909232): (RefSeq) tumor necrosis factor receptor superfamily member 16 [K02583]
Casp7 (102928703): caspase 7 [K04397; EC 3.4.22.60]
Casp8 (102922538): caspase 8 [K04398; EC 3.4.22.61]
Casp9 (102906175): caspase 9 [K04399; EC 3.4.22.62]
Mapk8 (102908318): (RefSeq) mitogen-activated protein kinase 8 isoform X1 [K04440; EC 2.7.11.24]
Mapk9 (102909110): (RefSeq) mitogen-activated protein kinase 9 isoform X1 [K04440; EC 2.7.11.24]
Mapk10 (102917009): (RefSeq) mitogen-activated protein kinase 10 isoform X2 [K04440; EC 2.7.11.24]
Bcl2l1 (102920737): (RefSeq) bcl-2-like protein 1 [K04570]
Xiap (102918994): E3 ubiquitin-protein ligase XIAP [K04725; EC 2.3.2.27]
Bid (102915206): BH3 interacting domain death agonist [K04726]
Becn1 (102909974): beclin [K08334]
102919008: beclin [K08334]
Htra2 (102904517): HtrA serine peptidase 2 [K08669; EC 3.4.21.108]
Birc5 (102905312): (RefSeq) baculoviral IAP repeat-containing protein 5 [K08731]
102918327: cytochrome c, testis-specific [K08738]
143273461: cytochrome c, somatic [K08738]
Bbc3 (102906045): Bcl-2-binding component 3 [K10132]
Diablo (102908382): diablo [K10522]
102916717: diablo [K10522]
Birc6 (102927612): baculoviral IAP repeat-containing protein 6 (apollon) [K10586; EC 2.3.2.23]
Bak1 (102913383): Bcl-2 homologous antagonist/killer [K14021]
Birc3 (102908477): baculoviral IAP repeat-containing protein 2/3 [K16060]
Birc2 (102908987): baculoviral IAP repeat-containing protein 2/3 [K16060]
Birc7 (102919254): baculoviral IAP repeat-containing protein 7/8 [K16061]
Bcl2l11 (102914074): Bcl-2-like protein 11 [K16341]
Septin4 (102926529): septin 4 [K16943]

The pathway described above: Apoptosis - multiple species - Peromyscus maniculatus bairdii (prairie deer mouse)
KEGG pathway pmav04215
Class: Cellular Processes > Cell growth and death

Apoptosis is an evolutionarily conserved process used by multicellular organisms to developmentally regulate cell number or to eliminate cells that are potentially detrimental to the organism. The major players are caspases, caspase inhibitors, members of the Bcl-2 family of pro- and anti-apoptotic proteins and adaptors of the Ced-4/APAF-1 type. Mammals, by comparison with Caenorhabditis and Drosophila, exhibit highly complex extrinsic and intrinsic pathways for apoptosis induction. However, recent analyses of whole genome sequences from cnidarians (e.g. Hydra) suggest that the caspase and Bcl-2 families were already highly complex in cnidarians and that Caenorhabditis and Drosophila lost many of the genes involved in apoptosis.
